acyl carrier protein metabolism

Organism: Streptococcus pneumoniae D39
Source: SPNE373153Cyc 17.0 (computationally predicted pathway/genome database)

Reactions in order:
1. a holo-[acyl-carrier protein] + H2O => 4'-phosphopantetheine + an apo-[acp] (EC 3.1.4.14; 3.1.4.14-RXN)
   no enzyme is linked to this step in the database
   follows step 2
2. an apo-[acp] + coenzyme A => adenosine 3',5'-bisphosphate + a holo-[acyl-carrier protein] (EC 2.7.8.7; HOLO-ACP-SYNTH-RXN)
   enzyme: 4'-phosphopantetheinyl transferase, encoded by acpS (SPD_1509); located in cytoplasm

Genes (1): acpS

Identifier: PWY-6012
Synonyms: [acp] metabolism; ACP metabolism
Pathway class: Cofactors, Prosthetic Groups, Electron Carriers Biosynthesis
Evidence: computational
